A KEGG organism pathway
Organism: Formosa bonchosmolovskayae (Prokaryotes > Bacteria > Bacteroidota > Formosa)
Derived from the reference map by orthology, which does not show that the pathway is active here.
Only part of this genome's gene assignments is listed here.

Reactions:
* GDP-mannose => GDP-4-dehydro-6-deoxy-D-mannose. GDP-mannose <=> GDP-4-dehydro-6-deoxy-D-mannose + H2O (R00888, EC 4.2.1.47). Catalysed by GDPmannose 4,6-dehydratase: gmd (ACKC83_07790).

This pathway is Fructose and mannose metabolism - Formosa bonchosmolovskayae.
KEGG pathway fbh00051
Class: Metabolism > Carbohydrate metabolism
